One subsystem of Gut microbiome atlas model msp_0764, a genome-scale metabolic model of unclassified Alistipes (metagenomic species pangenome msp_0764): 13 reactions.
The model file names no subsystems; reactions are grouped by the subsystem or pathway that their identifiers have in BiGG, VMH, KEGG or MetaCyc, so a group may be only a fragment of its pathway.

reaction | equation | compartment | EC | gene rule | PMID
L-Tyrosine:2-oxoglutarate aminotransferase | 2-Oxoglutarate + L-Tyrosine <-> L-Glutamate + p-hydroxyphenylpyruvate | cytosol | 2.6.1.1, 2.6.1.1, 2.6.1.9, 2.6.1.5, 2.6.1.57, 2.6.1.9 | - | -
2-octaprenyl-6-hydroxyphenol methylase | S-Adenosyl-L-methionine + 2-Octaprenyl-6-hydroxyphenol -> S-Adenosyl-homocysteine + H+ + 2-Octaprenyl-6-methoxyphenol | cytosol | 2.1.1.64 | - | -
3-demethylubiquinone-9 3-o-methyltransferase | S-Adenosyl-L-methionine + 2-Octaprenyl-3-methyl-5-hydroxy-6-methoxy-1,4-benzoquinone <-> S-Adenosyl-homocysteine + Ubiquinone-8 | cytosol | 2.1.1.64 | - | -
S-adenosyl-L-methionine:3-polyprenylcatechol 1-O-methyltransferase | S-Adenosyl-L-methionine + 3-Polyprenylcatechol <-> S-Adenosyl-homocysteine + 2-Polyprenyl-6-methoxyphenol | cytosol | 2.1.1.- | - | -
rxn03397 | S-Adenosyl-L-methionine + 2-Octaprenyl-6-methoxy-1,4-benzoquinone -> S-Adenosyl-homocysteine + H+ + 2-Octaprenyl-3-methyl-6-methoxy-1,4-benzoquinone | cytosol | 2.1.1.- | - | -
Hydroxybenzoate octaprenyltransferase | 4-Hydroxybenzoate + Farnesylfarnesylgeraniol -> PPi + 3-Octaprenyl-4-hydroxybenzoate | cytosol | 2.5.1.- | - | -
Octaprenyl-hydroxybenzoate decarboxylase | H+ + 3-Octaprenyl-4-hydroxybenzoate -> CO2 + 2-Octaprenylphenol | cytosol | 4.1.1.- | - | -
rxn04673 | 1-4-Dihydroxy-2-naphthoate + Phytyl diphosphate -> CO2 + PPi + H+ + Demethylphylloquinone | cytosol | 2.5.1.- | - | -
rxn04674 | S-Adenosyl-L-methionine + Demethylphylloquinone -> S-Adenosyl-homocysteine + H+ + Vitamin K1 | cytosol | 2.1.1.- | - | -
s-adenosylmethione:2-demethylmenaquinol methyltransferase | S-Adenosyl-L-methionine + H+ + 2dmmq7 -> S-Adenosyl-homocysteine + mql7 | cytosol | 2.1.1.- | - | -
rxn11642 | CO2 + 2-Polyprenylphenol <-> H+ + 4-Hydroxy-3-polyprenylbenzoate | cytosol | 4.1.1.- | - | -
2-succinyl-6-hydroxy-2,4-cyclohexadiene-1-carboxylate synthase | 2-Succinyl-5-enolpyruvyl-6-hydroxy-3-cyclohexene-1-carboxylate -> Pyruvate + SHCHC | cytosol | 4.2.99.20 | - | -
futalosine ribohydrolase | H2O + Futalosine <-> HYXN + Dehypoxanthine futalosine | cytosol | 3.2.2.26 | - | -

Subsystem: Ubiquinone and other terpenoid-quinone biosynthesis